One subsystem of EMBL GEMs Acinetobacter gyllenbergii NIPH 230, a genome-scale metabolic model of Acinetobacter gyllenbergii NIPH 230: 6 reactions and 9 genes.
The model file names no subsystems; reactions are grouped by the subsystem or pathway that their identifiers have in BiGG, VMH, KEGG or MetaCyc, so a group may be only a fragment of its pathway.

1. Glutaminase, EC 6.3.5.5
   L-Glutamine + H2O → L-Glutamate + Ammonium  (periplasm)
   Genes: WP_032861049.1

2. Glutamine synthetase, EC 6.3.1.2
   ATP + L-Glutamate + Ammonium → ADP + L-Glutamine + H+ + Phosphate  (cytosol)
   Genes: WP_004652661.1 or WP_023271538.1

3. Glutaminase, EC 6.3.5.5
   L-Glutamine + H2O → L-Glutamate + Ammonium  (cytosol)
   Genes: WP_016541743.1 or WP_016543172.1

4. Glutamate dehydrogenase  NAD, EC 1.4.1.4
   L-Glutamate + H2O + Nicotinamide adenine dinucleotide → 2-Oxoglutarate + H+ + Nicotinamide adenine dinucleotide - reduced + Ammonium  (cytosol)
   Genes: WP_016541320.1 or WP_023270462.1

5. Glutamate dehydrogenase (NADP), EC 1.4.1.4
   L-Glutamate + H2O + Nicotinamide adenine dinucleotide phosphate ⇌ 2-Oxoglutarate + H+ + Nicotinamide adenine dinucleotide phosphate - reduced + Ammonium  (cytosol)
   Genes: WP_016541320.1 or WP_023270462.1

6. Glutamate synthase (NADPH), EC 1.4.1.13
   2-Oxoglutarate + L-Glutamine + H+ + Nicotinamide adenine dinucleotide phosphate - reduced → 2 L-Glutamate + Nicotinamide adenine dinucleotide phosphate  (cytosol)
   Genes: WP_023271204.1 and WP_023271205.1

Subsystem: Glutamate metabolism